Organism: Capsicum annuum
Source: MapMan bin assignment (PLAZA 5.0)

Genes assigned to this bin (1):
- CAN.G1681.15

MapMan bin: Protein biosynthesis > organelle machinery > mitochondrial ribosome > large ribosomal subunit proteome > component mtRPL15
Identifier: 17.7.1.1.14
Parent bin: Protein biosynthesis > organelle machinery > mitochondrial ribosome > large ribosomal subunit proteome
